A KEGG organism pathway
Organism: Gloeothece verrucosa (Prokaryotes > Bacteria > Cyanobacteriota > Gloeothece)
Genes are placed on KEGG's reference pathway by orthology. The organism may not use every step.

## Reaction sequence 1
(1) Triacylglycerol => 1,2-Diacyl-sn-glycerol. Triacylglycerol + H2O <=> 1,2-Diacyl-sn-glycerol + Fatty acid (R02250, EC 3.1.1.3). Catalysed by triacylglycerol lipase: Cyan7822_4530, Cyan7822_4456.
(2) 1,2-Diacyl-sn-glycerol => 1-Acylglycerol. 1,2-Diacyl-sn-glycerol + H2O <=> 1-Acylglycerol + Fatty acid (R02687, EC 3.1.1.3). Catalysed by triacylglycerol lipase: Cyan7822_4530, Cyan7822_4456.
(3) 1-Acylglycerol => Glycerol. 1-Acylglycerol + H2O <=> Glycerol + Fatty acid (R01351, EC 3.1.1.23). Catalysed by acylglycerol lipase: Cyan7822_5079.

## Reaction sequence 2 (genes listed for only part of it)
(1) sn-Glycerol 3-phosphate => 1-Acyl-sn-glycerol 3-phosphate. Reaction R00851. No gene is listed for this step.
(2) 1-Acyl-sn-glycerol 3-phosphate => Phosphatidate. Phosphatidate + CoA <=> 1-Acyl-sn-glycerol 3-phosphate + Acyl-CoA (R02241, EC 2.3.1.51). Catalysed by 1-acyl-sn-glycerol-3-phosphate acyltransferase: Cyan7822_2385, Cyan7822_5593.
(3) Phosphatidate => 1,2-Diacyl-sn-glycerol. Reaction R02239. No gene is listed for this step.
(4) 1,2-Diacyl-sn-glycerol => Triacylglycerol. Triacylglycerol + CoA <=> 1,2-Diacyl-sn-glycerol + Acyl-CoA (R02251, EC 2.3.1.20). Catalysed by diacylglycerol/phytol O-acyltransferase: Cyan7822_4353.

## Further reactions
- UDP-glucose => UDP-6-sulfoquinovose. UDP-glucose + Sulfite <=> UDP-6-sulfoquinovose + H2O (R05775, EC 3.13.1.1). Catalysed by UDP-sulfoquinovose synthase: Cyan7822_3819.
- Acyl phosphate + sn-Glycerol 3-phosphate => 1-Acyl-sn-glycerol 3-phosphate. Acyl phosphate + sn-Glycerol 3-phosphate <=> 1-Acyl-sn-glycerol 3-phosphate + Orthophosphate (R12241, EC 2.3.1.275). Catalysed by acyl phosphate:glycerol-3-phosphate acyltransferase: Cyan7822_4015.
- 1,2-Diacyl-sn-glycerol => Phosphatidate. ATP + 1,2-Diacyl-sn-glycerol <=> ADP + Phosphatidate (R02240, EC 2.7.1.107). Catalysed by diacylglycerol kinase (ATP): Cyan7822_5561.
- 1,2-Diacyl-sn-glycerol => 3-D-Glucosyl-1,2-diacylglycerol. UDP-glucose + 1,2-Diacyl-sn-glycerol <=> UDP + 3-D-Glucosyl-1,2-diacylglycerol (R02689, EC 2.4.1.315, 2.4.1.336). Catalysed by processive 1,2-diacylglycerol beta-glucosyltransferase: Cyan7822_5581; 1,2-diacylglycerol 3-beta-glucosyltransferase: Cyan7822_1106.
- 3-D-Glucosyl-1,2-diacylglycerol => Diglucosyldiacylglycerol. 3-D-Glucosyl-1,2-diacylglycerol + UDP-glucose <=> Diglucosyldiacylglycerol + UDP (R04377, EC 2.4.1.315). Catalysed by processive 1,2-diacylglycerol beta-glucosyltransferase: Cyan7822_5581.
- 3-D-Glucosyl-1,2-diacylglycerol <=> 1,2-Diacyl-3-beta-D-galactosyl-sn-glycerol (R11080, EC 5.1.3.34). Catalysed by monoglucosyldiacylglycerol epimerase: Cyan7822_1105.
- Glycerone => Glycerone phosphate. Phosphoenolpyruvate + Glycerone <=> Pyruvate + Glycerone phosphate (R01012, EC 2.7.1.121). Catalysed by phosphoenolpyruvate---glycerone phosphotransferase subunit DhaK: Cyan7822_0574; phosphoenolpyruvate---glycerone phosphotransferase subunit DhaL: Cyan7822_0576.
- D-Glyceraldehyde <=> D-Glycerate. D-Glyceraldehyde + NAD+ + H2O <=> D-Glycerate + NADH + H+ (R01752, EC 1.2.1.3). Catalysed by aldehyde dehydrogenase (NAD+): Cyan7822_5005.
- D-Glycerate => 3-Phospho-D-glycerate. ATP + D-Glycerate <=> ADP + 3-Phospho-D-glycerate (R01514, EC 2.7.1.31). Catalysed by D-glycerate 3-kinase: Cyan7822_3583.
- Acyl-[acyl-carrier protein] => Acyl phosphate. Acyl-[acyl-carrier protein] + Orthophosphate <=> Acyl phosphate + Acyl-carrier protein (R12240, EC 2.3.1.274). Catalysed by phosphate acyltransferase: Cyan7822_2740.

Name of this pathway: Glycerolipid metabolism - Gloeothece verrucosa
KEGG pathway cyj00561
Class: Metabolism > Lipid metabolism

## Modules complete in this genome
- Acylglycerol degradation (M00098)
